MapMan bin: Plant reproduction > gametogenesis > male gametophyt > regulatory E3 ubiquitin ligase *(APD1/2/++)
Species: Solanum tuberosum
Database: MapMan bin assignment (Mercator4 v7, UniTato)
Identifier: 28.1.1.4
Parent bin: Plant reproduction > gametogenesis > male gametophyt

Genes assigned to this bin (1):
- Soltu.DM.09G008070
